Urea degradation in Cryptococcus wingfieldii CBS 7118

Class: Nitrogen metabolism. Proteins placed by automatic annotation (unreviewed entries).

Sub-pathway: CO(2) and NH(3) from urea (urease route)
Step 1 of 1: urease (EC 3.5.1.5). Genes: L198_01535 (A0A1E3JZV7)
  urea + 2 H2O + H(+) = hydrogencarbonate + 2 NH4(+) [RHEA:20557]
